One subsystem of EMBL GEMs Thermanaerovibrio acidaminovorans DSM 6589, a genome-scale metabolic model of Thermanaerovibrio acidaminovorans DSM 6589: 3 reactions and 3 genes.
The model file names no subsystems; reactions are grouped by the subsystem or pathway that their identifiers have in BiGG, VMH, KEGG or MetaCyc, so a group may be only a fragment of its pathway.

reaction | equation | compartment | EC | gene rule | PMID
4 hydroxyphenylacetate 3 monooxygenase FADH2 | Flavin adenine dinucleotide reduced + O2 + 4-Hydroxyphenylacetate => Flavin adenine dinucleotide oxidized + H2O + 3-4-Dihydroxyphenylacetate | cytosol | 1.14.14.9 | - | -
3 4 dihydroxyphenylacetate 2 3 dioxygenase | O2 + 3-4-Dihydroxyphenylacetate => H+ + 2-Hydroxy-5-carboxymethylmuconate-Semialdehyde | cytosol | 1.13.11.15 | YP_003316674.1 or YP_003317432.1 | -
5 carboxy 2 oxohept 3 enedioate decarboxylation | H+ + 5-Carboxy-2-oxohept-3-enedioate => CO2 + 2-Hydroxyhepta-2-4-dienedioate | cytosol | - | YP_003317934.1 | -

Subsystem: 4 hydroxyphenylacetate catabolism